A KEGG organism pathway
Organism: Amycolatopsis carbonis (Prokaryotes > Bacteria > Actinomycetota > Amycolatopsis)
The steps and any description are KEGG's general ones. This genome's genes are matched to them by orthology.

Reactions
- OPC8-CoA => trans-2-Enoyl-OPC8-CoA. OPC8-CoA + FAD <=> trans-2-Enoyl-OPC8-CoA + FADH2 (R07888, EC 1.3.3.6). Catalysed by acyl-CoA oxidase: QRX50_15010.
- 3-Oxo-OPC8-CoA => OPC6-CoA. OPC6-CoA + Acetyl-CoA <=> CoA + 3-Oxo-OPC8-CoA (R07891, EC 2.3.1.16). Catalysed by acetyl-CoA acyltransferase: QRX50_29610, QRX50_33330, QRX50_39230, QRX50_43805.
- OPC6-CoA => trans-2-Enoyl-OPC6-CoA. OPC6-CoA + FAD <=> trans-2-Enoyl-OPC6-CoA + FADH2 (R07892, EC 1.3.3.6). Catalysed by acyl-CoA oxidase: QRX50_15010.
- 3-Oxo-OPC6-CoA => OPC4-CoA. OPC4-CoA + Acetyl-CoA <=> CoA + 3-Oxo-OPC6-CoA (R07895, EC 2.3.1.16). Catalysed by acetyl-CoA acyltransferase: QRX50_29610, QRX50_33330, QRX50_39230, QRX50_43805.
- OPC4-CoA => trans-2-Enoyl-OPC4-CoA. OPC4-CoA + FAD <=> trans-2-Enoyl-OPC4-CoA + FADH2 (R07896, EC 1.3.3.6). Catalysed by acyl-CoA oxidase: QRX50_15010.
- 3-Oxo-OPC4-CoA => (+)-7-Isojasmonic acid CoA. (+)-7-Isojasmonic acid CoA + Acetyl-CoA <=> CoA + 3-Oxo-OPC4-CoA (R07899, EC 2.3.1.16). Catalysed by acetyl-CoA acyltransferase: QRX50_29610, QRX50_33330, QRX50_39230, QRX50_43805.

This pathway is alpha-Linolenic acid metabolism - Amycolatopsis carbonis.
KEGG pathway acab00592
Class: Metabolism > Lipid metabolism
